Aromatic amino acid biosynthesis in Ectothiorhodospira BSL-9

Genome GCF_001632845.1 (Gammaproteobacteria); 17 of 23 orthologous groups present.

- AroG1, 3-deoxy-D-arabino-heptulosonate 7-phosphate (DAHP) synthase (COG0722; EC 2.5.1.54): ECTOBSL9_RS02165 (WP_063463677.1, 353 aa), ECTOBSL9_RS07650 (WP_063464564.1, 355 aa)
  D-erythrose 4-phosphate + phosphoenolpyruvate + H2O = 7-phospho-2-dehydro-3-deoxy-D-arabino-heptonate + phosphate
- AroB, 3-dehydroquinate synthetase (COG0337; EC 4.2.3.4): ECTOBSL9_RS07020 (WP_063464463.1, 363 aa)
  7-phospho-2-dehydro-3-deoxy-D-arabino-heptonate = 3-dehydroquinate + phosphate
- AroQ, 3-dehydroquinate dehydratase (COG0757; EC 4.2.1.10): ECTOBSL9_RS07310 (WP_063464511.1, 147 aa)
  3-dehydroquinate = 3-dehydroshikimate + H2O
- AroE, Shikimate 5-dehydrogenase (COG0169; EC 1.1.1.25): ECTOBSL9_RS05065 (WP_063466016.1, 270 aa)
  shikimate + NADP(+) = 3-dehydroshikimate + NADPH + H(+)
- AroK, Shikimate kinase (COG0703; EC 2.7.1.71): ECTOBSL9_RS07025 (WP_063464464.1, 197 aa)
  shikimate + ATP = 3-phosphoshikimate + ADP + H(+)
- AroA, 5-enolpyruvylshikimate-3-phosphate synthase (COG0128; EC 2.5.1.19): ECTOBSL9_RS14780 (WP_063465686.1, 442 aa)
  3-phosphoshikimate + phosphoenolpyruvate = 5-O-(1-carboxyvinyl)-3-phosphoshikimate + phosphate
- AroC, Chorismate synthase (COG0082; EC 4.2.3.5): ECTOBSL9_RS10300 (WP_063464968.1, 357 aa)
  5-O-(1-carboxyvinyl)-3-phosphoshikimate = chorismate + phosphate
- PheA, Chorismate mutase (COG1605; EC 5.4.99.5): ECTOBSL9_RS14795 (WP_063465689.1, 363 aa)
  chorismate = prephenate
- PheA2, Prephenate dehydratase (COG0077; EC 4.2.1.51): ECTOBSL9_RS14795 (WP_063465689.1, 363 aa)
  prephenate + H(+) = 3-phenylpyruvate + CO2 + H2O
- TyrA, Prephenate dehydrogenase (COG0287; EC 1.3.1.12): ECTOBSL9_RS14785 (WP_063465687.1, 285 aa)
  prephenate + NAD(+) = 3-(4-hydroxyphenyl)pyruvate + CO2 + NADH
- TrpE, Anthranilate/para-aminobenzoate synthases component I (COG0147): ECTOBSL9_RS03840 (WP_063463950.1, 492 aa), ECTOBSL9_RS14435 (WP_063465631.1, 462 aa)
- PabA, Anthranilate/para-aminobenzoate synthase component II (glutamine amidotransferase) (COG0512): ECTOBSL9_RS03810 (WP_063463946.1, 217 aa)
- TrpD, Anthranilate phosphoribosyltransferase glycosyltransferase domain (COG0547; EC 2.4.2.18): ECTOBSL9_RS03805 (WP_063463945.1, 339 aa)
  N-(5-phospho-beta-D-ribosyl)anthranilate + diphosphate = 5-phospho-alpha-D-ribose 1-diphosphate + anthranilate
- TrpF, Phosphoribosylanthranilate isomerase (COG0135; EC 5.3.1.24): ECTOBSL9_RS10350 (WP_063464978.1, 214 aa)
  N-(5-phospho-beta-D-ribosyl)anthranilate = 1-(2-carboxyphenylamino)-1-deoxy-D-ribulose 5-phosphate
- TrpC, Indole-3-glycerol phosphate synthase (COG0134; EC 4.1.1.48): ECTOBSL9_RS03800 (WP_063463944.1, 269 aa)
  1-(2-carboxyphenylamino)-1-deoxy-D-ribulose 5-phosphate + H(+) = (1S,2R)-1-C-(indol-3-yl)glycerol 3-phosphate + CO2 + H2O
- TrpA, Tryptophan synthase alpha chain (COG0159; EC 4.2.1.20): ECTOBSL9_RS10360 (WP_063464980.1, 271 aa)
  (1S,2R)-1-C-(indol-3-yl)glycerol 3-phosphate + L-serine = D-glyceraldehyde 3-phosphate + L-tryptophan + H2O
- TrpB, Tryptophan synthase beta chain (COG0133; EC 4.2.1.20): ECTOBSL9_RS10355 (WP_063464979.1, 406 aa), ECTOBSL9_RS12285 (WP_205631964.1, 409 aa)
  (1S,2R)-1-C-(indol-3-yl)glycerol 3-phosphate + L-serine = D-glyceraldehyde 3-phosphate + L-tryptophan + H2O
Not found in this genome: AroGA (COG2876), AroG2 (COG3200), AroD (COG0710), AroK2 (COG1685), AroH (COG4401), TrpB2 (COG1350)
